Protoheme biosynthesis in Bordetella genomosp. 2

Class: Porphyrin-containing compound metabolism. Proteins placed by automatic annotation (unreviewed entries).

Sub-pathway: protoheme from protoporphyrin-IX
Step 1 of 1: protoporphyrin ferrochelatase (EC 4.98.1.1); coproporphyrin ferrochelatase (EC 4.99.1.9). Genes: hemH (CAL24_04890, A0A261VYX1)
  heme b + 2 H(+) = protoporphyrin IX + Fe(2+) [RHEA:22584]
  Fe-coproporphyrin III + 2 H(+) = coproporphyrin III + Fe(2+) [RHEA:49572]

Not placed at a step:
Other members. Genes: CAL24_08135 (A0A261W1F9)
